Peptidoglycan recycling in Mucilaginibacter robiniae

Class: Cell wall biogenesis. Proteins placed by automatic annotation (unreviewed entries).

Member: anhydro-N-acetylmuramic acid kinase (EC 2.7.1.170). Genes: anmK (HH214_08255, A0A7L5E667)
  1,6-anhydro-N-acetyl-beta-muramate + ATP + H2O = N-acetyl-D-muramate 6-phosphate + ADP + H(+) [RHEA:24952]
